Organism: Methanofollis liminatans DSM 4140. Proteins placed by automatic annotation (unreviewed entries).

Sub-pathway: NAD(+) from deamido-NAD(+) (ammonia route)
Step 1 of 1: NAD(+) synthase (EC 6.3.1.5). Genes: nadE (Metli_2085, J0S2A0)
  deamido-NAD(+) + NH4(+) + ATP = AMP + diphosphate + NAD(+) + H(+) [RHEA:21188]

Sub-pathway: NAD(+) from nicotinamide D-ribonucleotide
Step 1 of 1: nicotinamide-nucleotide adenylyltransferase (EC 2.7.7.1). Genes: Metli_0844 (J1L1A2)
  beta-nicotinamide D-ribonucleotide + ATP + H(+) = diphosphate + NAD(+) [RHEA:21360]

Sub-pathway: iminoaspartate from L-aspartate (dehydrogenase route)
Step 1 of 1: aspartate dehydrogenase (EC 1.4.1.21). Genes: nadX (Metli_1128, J1L2Y9)
  L-aspartate + NADP(+) + H2O = oxaloacetate + NH4(+) + NADPH + H(+) [RHEA:11784]
  L-aspartate + NAD(+) + H2O = oxaloacetate + NH4(+) + NADH + H(+) [RHEA:11788]

Sub-pathway: nicotinate D-ribonucleotide from quinolinate
Step 1 of 1: nicotinate-nucleotide diphosphorylase (carboxylating) (EC 2.4.2.19). Genes: Metli_1126 (J1AQ62)
  nicotinate beta-D-ribonucleotide + CO2 + diphosphate = quinolinate + 5-phospho-alpha-D-ribose 1-diphosphate + 2 H(+) [RHEA:12733]

Not placed at a step:
Other members. Genes: Metli_1127 (J0S903)

Pathway: NAD(+) biosynthesis (cofactor biosynthesis) in Methanofollis liminatans DSM 4140.
